One subsystem of AGORA2 Lactobacillus gasseri JV V03, a genome-scale metabolic model of Lactobacillus gasseri JV V03, version 2.01: 3 reactions and 7 genes.
Reactions are grouped by the subsystem they have in other AGORA2 strains.

- Acetoacetate + Coenzyme M + NADP+ <-> CO2 + NADPH + 2-(2-Oxopropylthio)ethanesulfonate in the cytoplasm. 2-mercaptoethanesulfonate,acetoacetate:NADP+ oxidoreductase, encoded by WP_003648441.1.
- H+ + NADPH + Oxidized thioredoxin <-> NADP+ + Reduced thioredoxin in the cytoplasm. Thioredoxin reductase (EC 1.8.1.9), encoded by HMPREF0514_RS05655 or HMPREF0514_RS01100. MetaNetX MNXR84310.
- 2 Reduced glutathione + thiosulfate(2-) <-> Oxidized glutathione + Hydrogen sulfide + Sulfite in the cytoplasm. Thiosulfate thiol sulfurtransferase, encoded by HMPREF0514_RS01840 or HMPREF0514_RS02000 or WP_003648613.1 or WP_003648582.1. MetaNetX MNXR84885.

Subsystem: Sulfur metabolism